Tetrahydrofolate biosynthesis in Marinobacter confluentis

Class: Cofactor biosynthesis. Proteins placed by automatic annotation (unreviewed entries).

Sub-pathway: 2-amino-4-hydroxy-6-hydroxymethyl-7,8-dihydropteridine diphosphate from 7,8-dihydroneopterin triphosphate
Step 3 of 4: dihydroneopterin aldolase (EC 4.1.2.25); 7,8-dihydroneopterin epimerase (EC 5.1.99.8). Genes: folB (E5Q11_16070, A0A4Z1BN46)
  7,8-dihydroneopterin = 6-hydroxymethyl-7,8-dihydropterin + glycolaldehyde [RHEA:10540]
  7,8-dihydroneopterin = 7,8-dihydromonapterin [RHEA:45328]

Sub-pathway: 7,8-dihydrofolate from 2-amino-4-hydroxy-6-hydroxymethyl-7,8-dihydropteridine diphosphate and 4-aminobenzoate
Step 1 of 2: dihydropteroate synthase (EC 2.5.1.15). Genes: folP (E5Q11_09810, A0A4Z1CIM5)
  (7,8-dihydropterin-6-yl)methyl diphosphate + 4-aminobenzoate = 7,8-dihydropteroate + diphosphate [RHEA:19949]
Step 2 of 2: tetrahydrofolate synthase (EC 6.3.2.17); dihydrofolate synthase (EC 6.3.2.12). Genes: folC (E5Q11_03415, A0A4Z1CJC4)
  (6S)-5,6,7,8-tetrahydrofolyl-(gamma-L-Glu)(n) + L-glutamate + ATP = (6S)-5,6,7,8-tetrahydrofolyl-(gamma-L-Glu)(n+1) + ADP + phosphate + H(+) [RHEA:10580]
  7,8-dihydropteroate + L-glutamate + ATP = 7,8-dihydrofolate + ADP + phosphate + H(+) [RHEA:23584]
  (6R)-5,10-methylenetetrahydrofolyl-(gamma-L-Glu)(n) + L-glutamate + ATP = (6R)-5,10-methylenetetrahydrofolyl-(gamma-L-Glu)(n+1) + ADP + phosphate + H(+) [RHEA:51912]
  10-formyltetrahydrofolyl-(gamma-L-Glu)(n) + L-glutamate + ATP = 10-formyltetrahydrofolyl-(gamma-L-Glu)(n+1) + ADP + phosphate + H(+) [RHEA:51904]

Sub-pathway: 5,6,7,8-tetrahydrofolate from 7,8-dihydrofolate
Step 1 of 1: dihydrofolate reductase (EC 1.5.1.3). Genes: E5Q11_16475 (A0A4Z1BXZ0)
  (6S)-5,6,7,8-tetrahydrofolate + NADP(+) = 7,8-dihydrofolate + NADPH + H(+) [RHEA:15009]

Not placed at a step:
Other members. Genes: folK (E5Q11_16075, A0A4Z1B9R1), folK (E5Q11_16095, A0A4Z1BUW2)
